Organism: Spirodela polyrhiza
Source: MapMan bin assignment (PLAZA 5.0)

Genes assigned to this bin (1):
- Spipo7G0038300

MapMan bin: Cellular respiration > tricarboxylic acid cycle > succinate dehydrogenase complex > components > component SDH5
Identifier: 2.3.6.1.5
Parent bin: Cellular respiration > tricarboxylic acid cycle > succinate dehydrogenase complex > components
